Organism: Ciceribacter ferrooxidans. Proteins placed by automatic annotation (unreviewed entries).

Sub-pathway: dimethylallyl diphosphate from (2E)-4-hydroxy-3-methylbutenyl diphosphate
Step 1 of 1: 4-hydroxy-3-methylbut-2-enyl diphosphate reductase (EC 1.17.7.4). Genes: ispH (EUU22_10070, A0A4Q2TAG4)
  isopentenyl diphosphate + 2 oxidized [2Fe-2S]-[ferredoxin] + H2O = (2E)-4-hydroxy-3-methylbut-2-enyl diphosphate + 2 reduced [2Fe-2S]-[ferredoxin] + 2 H(+) [RHEA:24488]
  dimethylallyl diphosphate + 2 oxidized [2Fe-2S]-[ferredoxin] + H2O = (2E)-4-hydroxy-3-methylbut-2-enyl diphosphate + 2 reduced [2Fe-2S]-[ferredoxin] + 2 H(+) [RHEA:24825]

Pathway: dimethylallyl diphosphate biosynthesis (isoprenoid biosynthesis) in Ciceribacter ferrooxidans.
